A KEGG organism pathway
Organism: Aminipila terrae (Prokaryotes > Bacteria > Clostridia > Aminipila)
Genes are placed on KEGG's reference pathway by orthology. The organism may not use every step.

[Reactions]
- Phosphatidate => CDP-diacylglycerol. CTP + Phosphatidate <=> Diphosphate + CDP-diacylglycerol (R01799, EC 2.7.7.41). Catalysed by phosphatidate cytidylyltransferase: Ami3637_13325.
- 1,2-Diacyl-sn-glycerol => Phosphatidate. ATP + 1,2-Diacyl-sn-glycerol <=> ADP + Phosphatidate (R02240, EC 2.7.1.107). Catalysed by diacylglycerol kinase (ATP): Ami3637_03165.
- sn-Glycerol 3-phosphate <=> Glycerone phosphate. sn-Glycerol 3-phosphate + NAD+ <=> Glycerone phosphate + NADH + H+ (R00842, EC 1.1.1.94). Catalysed by glycerol-3-phosphate dehydrogenase (NAD(P)+): Ami3637_02980.
- 1-Acyl-sn-glycerol 3-phosphate => Phosphatidate. Phosphatidate + CoA <=> 1-Acyl-sn-glycerol 3-phosphate + Acyl-CoA (R02241, EC 2.3.1.51). Catalysed by 1-acyl-sn-glycerol-3-phosphate acyltransferase: Ami3637_05240, Ami3637_07375.
- sn-Glycerol 3-phosphate <=> Glycerone phosphate. sn-Glycerol 3-phosphate + NADP+ <=> Glycerone phosphate + NADPH + H+ (R00844, EC 1.1.1.94). Catalysed by glycerol-3-phosphate dehydrogenase (NAD(P)+): Ami3637_02980.
- sn-Glycerol 3-phosphate => 1-Acyl-sn-glycerol 3-phosphate. Acyl phosphate + sn-Glycerol 3-phosphate <=> 1-Acyl-sn-glycerol 3-phosphate + Orthophosphate (R12241, EC 2.3.1.275). Catalysed by acyl phosphate:glycerol-3-phosphate acyltransferase: plsY (Ami3637_02985).
- Ethanolamine <=> Acetaldehyde. Ethanolamine <=> Acetaldehyde + Ammonia (R00749, EC 4.3.1.7). Catalysed by ethanolamine ammonia-lyase large subunit: Ami3637_00850, Ami3637_09545; ethanolamine ammonia-lyase small subunit: eutC (Ami3637_00845).
- CDP-diacylglycerol => Phosphatidylglycerophosphate. CDP-diacylglycerol + sn-Glycerol 3-phosphate <=> CMP + Phosphatidylglycerophosphate (R01801, EC 2.7.8.5). Catalysed by CDP-diacylglycerol---glycerol-3-phosphate 3-phosphatidyltransferase: pgsA (Ami3637_16480).
- Phosphatidylglycerol => Cardiolipin. 2 Phosphatidylglycerol <=> Cardiolipin + Glycerol (R07390, EC 2.7.8.-). Catalysed by cardiolipin synthase A/B: cls (Ami3637_02665).

The pathway described above: Glycerophospholipid metabolism - Aminipila terrae
KEGG pathway amic00564
Class: Metabolism > Lipid metabolism
